Organism: Acidimicrobium ferrooxidans DSM 10331. Proteins placed by automatic annotation (unreviewed entries).

Other members. Genes: lspA (Afer_1210, C7LZI4)

Pathway: lipoprotein biosynthesis (signal peptide cleavage) (protein modification) in Acidimicrobium ferrooxidans DSM 10331.
